Organism: Pulveribacter suum. Proteins placed by automatic annotation (unreviewed entries).

Member: glycine hydroxymethyltransferase (EC 2.1.2.1). Genes: glyA (C7H73_11685, A0A2P1NMH4)
  (6R)-5,10-methylene-5,6,7,8-tetrahydrofolate + glycine + H2O = (6S)-5,6,7,8-tetrahydrofolate + L-serine [RHEA:15481]
Member: methylenetetrahydrofolate reductase (NADH) (EC 1.5.1.54); methylenetetrahydrofolate reductase [NAD(P)H] (EC 1.5.1.20). Genes: metF (C7H73_14790, A0A2P1NP18)
  (6S)-5-methyl-5,6,7,8-tetrahydrofolate + NAD(+) = (6R)-5,10-methylene-5,6,7,8-tetrahydrofolate + NADH + H(+) [RHEA:19821]
Member: methylenetetrahydrofolate dehydrogenase (NADP(+)) (EC 1.5.1.5); methenyltetrahydrofolate cyclohydrolase (EC 3.5.4.9). Genes: folD (C7H73_10180, A0A2P1NLS4)
  (6R)-5,10-methylene-5,6,7,8-tetrahydrofolate + NADP(+) = (6R)-5,10-methenyltetrahydrofolate + NADPH [RHEA:22812]
  (6R)-5,10-methenyltetrahydrofolate + H2O = (6R)-10-formyltetrahydrofolate + H(+) [RHEA:23700]

Pathway: tetrahydrofolate interconversion (one-carbon metabolism) in Pulveribacter suum.
